(R)-pantothenate biosynthesis in Cobetia crustatorum

Class: Cofactor biosynthesis. Proteins placed by automatic annotation (unreviewed entries).

Sub-pathway: (R)-pantoate from 3-methyl-2-oxobutanoate
Step 1 of 2: 3-methyl-2-oxobutanoate hydroxymethyltransferase (EC 2.1.2.11). Genes: panB (FQP86_06150, A0A558HSH8)
  (6R)-5,10-methylene-5,6,7,8-tetrahydrofolate + 3-methyl-2-oxobutanoate + H2O = 2-dehydropantoate + (6S)-5,6,7,8-tetrahydrofolate [RHEA:11824]
Step 2 of 2: 2-dehydropantoate 2-reductase (EC 1.1.1.169). Genes: FQP86_02065 (A0A558HXK2)
  (R)-pantoate + NADP(+) = 2-dehydropantoate + NADPH + H(+) [RHEA:16233]

Sub-pathway: beta-alanine from L-aspartate
Step 1 of 1: aspartate 1-decarboxylase (EC 4.1.1.11). Genes: panD (FQP86_06140, A0A558HSM7)
  L-aspartate + H(+) = beta-alanine + CO2 [RHEA:19497]

Sub-pathway: (R)-pantothenate from (R)-pantoate and beta-alanine
Step 1 of 1: pantoate--beta-alanine ligase (AMP-forming) (EC 6.3.2.1). Genes: panC (FQP86_06145, A0A558HSJ5)
  (R)-pantoate + beta-alanine + ATP = (R)-pantothenate + AMP + diphosphate + H(+) [RHEA:10912]
